ACADL: predicted functional interactions
Reactome functional interaction network. Organism: Homo sapiens.

ACADL has a predicted functional interaction (classifier score) with ACADM (0.89), ACADVL (0.89).